Type VIII secretion system in Pusillimonas T7-7

Genome GCF_000209655.1 (Betaproteobacteria); 3 of 4 orthologous groups present.

- CsgC, Type VIII secretion (curli biogenesis) periplasmic factor CsgC (COG6059): PT7_RS06050 (WP_013742316.1, 115 aa)
- CsgE, Type VIII secretion (curli biogenesis) periplasmic component CsgE (COG6060): PT7_RS06030 (WP_013742312.1, 159 aa)
- CsgF, Type VIII secretion (curli biogenesis) assembly factor CsgF (COG6061): PT7_RS06035 (WP_041682584.1, 148 aa)
Not found in this genome: CsgA (COG6058)
